Photosynthesis > photophosphorylation > photosystem II > photosynthetic acclimation > acclimation factor activities
Chenopodium quinoa, MapMan bin assignment (MapMan store resource 546)

Identifier: 1.1.1.5.5
Parent bin: Photosynthesis > photophosphorylation > photosystem II > photosynthetic acclimation
Child terms with annotated genes: Photosynthesis > photophosphorylation > photosystem II > photosynthetic acclimation > acclimation factor activities > acclimation factor (MPH2) (2); Photosynthesis > photophosphorylation > photosystem II > photosynthetic acclimation > acclimation factor activities > acclimation factor (APE) (2); Photosynthesis > photophosphorylation > photosystem II > photosynthetic acclimation > acclimation factor activities > light-responsive regulatory protein (SEP) (8)

Photosynthesis > photophosphorylation > photosystem II > photosynthetic acclimation > acclimation factor activities > acclimation factor (MPH2) (2):
- aur62013336-ra
- aur62011151-ra

Photosynthesis > photophosphorylation > photosystem II > photosynthetic acclimation > acclimation factor activities > acclimation factor (APE) (2):
- aur62014538-ra
- aur62008965-ra

Photosynthesis > photophosphorylation > photosystem II > photosynthetic acclimation > acclimation factor activities > light-responsive regulatory protein (SEP) (8):
aur62003309-ra, aur62010281-ra, aur62016276-ra, aur62025539-ra, aur62039109-ra, aur62039974-ra, aur62040282-ra, aur62042666-ra
